L-proline biosynthesis in Cytobacillus depressus

Class: Amino-acid biosynthesis. Proteins placed by automatic annotation (unreviewed entries).

Sub-pathway: L-glutamate 5-semialdehyde from L-glutamate
Step 1 of 2: glutamate 5-kinase (EC 2.7.2.11). Genes: proB (F7731_19435, A0A6L3V0S4)
  L-glutamate + ATP = L-glutamyl 5-phosphate + ADP [RHEA:14877]
Step 2 of 2: glutamate-5-semialdehyde dehydrogenase (EC 1.2.1.41). Genes: proA (F7731_19430, A0A6L3V6M1)
  L-glutamate 5-semialdehyde + phosphate + NADP(+) = L-glutamyl 5-phosphate + NADPH + H(+) [RHEA:19541]

Sub-pathway: L-glutamate 5-semialdehyde from L-ornithine
Step 1 of 1: ornithine aminotransferase (EC 2.6.1.13). Genes: rocD (F7731_13040, A0A6L3V3T3)
  a 2-oxocarboxylate + L-ornithine = L-glutamate 5-semialdehyde + an L-alpha-amino acid [RHEA:13877]

Sub-pathway: L-proline from L-glutamate 5-semialdehyde
Step 1 of 1: pyrroline-5-carboxylate reductase (EC 1.5.1.2). Genes: proC (F7731_02385, A0A6L3V9S8)
  L-proline + NAD(+) = (S)-1-pyrroline-5-carboxylate + NADH + 2 H(+) [RHEA:14105]
  L-proline + NADP(+) = (S)-1-pyrroline-5-carboxylate + NADPH + 2 H(+) [RHEA:14109]
Step 1 of 1: pyrroline-5-carboxylate reductase (EC 1.5.1.2). Genes: proC (F7731_03460, A0A6L3VDD1)
  L-proline + NADP(+) = (S)-1-pyrroline-5-carboxylate + NADPH + 2 H(+) [RHEA:14109]
  L-proline + NAD(+) = (S)-1-pyrroline-5-carboxylate + NADH + 2 H(+) [RHEA:14105]
